arachidonate biosynthesis IV (8-detaturase, lower eukaryotes) in Fistulifera solaris
Subsystem of phaeogem Fistulifera solaris, a genome-scale metabolic model of Fistulifera solaris. It holds 6 reactions and 30 genes.

1. elongation of very long chain fatty acids protein 4 (RXN-16094)
   malonyl-CoA + linoleoyl-CoA + H+ => (11Z,14Z)-3-oxoicosadienoyl-CoA + CO2 + coenzyme A  (cytosol)
   Genes: (FisN_8Lh102 and FisN_8Hh102) or (FisN_9Lh050 and FisN_9Hh050) or (FisN_19Hh180 and FisN_19Lh180 and FisN_19Lh181 and FisN_19Hh181 and FisN_19Hh182 and FisN_19Lh182) or (FisN_5Lh313 and FisN_9Hh050 and FisN_9Lh050 and FisN_3Hu311 and FisN_5Hh313) or (FisN_5Lh313 and FisN_5Hh313 and FisN_3Hu311) or (FisN_9Hh354 and FisN_9Lh354) or (FisN_20Hh154 and FisN_20Lh154) or (FisN_3Hu311) or (FisN_5Lh313 and FisN_5Hh313)

2. 17beta-estradiol 17-dehydrogenase / very-long-chain 3-oxoacyl-CoA reductase (RXN-16095)
   (11Z,14Z)-3-oxoicosadienoyl-CoA + NADPH + H+ => (3R,11Z,14Z)-3-hydroxyicosadienoyl-CoA + NADP+  (cytosol)
   Genes: (FisN_16Lh008 and FisN_16Hh008) or (FisN_12Hh227) or (FisN_12Lh227)

3. very-long-chain (3R)-3-hydroxyacyl-CoA dehydratase (RXN-16096)
   (3R,11Z,14Z)-3-hydroxyicosadienoyl-CoA => H2O + (2E,11Z,14Z)-icosatrienoyl-CoA  (cytosol)
   Genes: FisN_5Lh369 and FisN_5Hh369

4. RXN-16097
   (2E,11Z,14Z)-icosatrienoyl-CoA + NADPH + H+ => (11Z,14Z)-icosadienoyl-CoA + NADP+  (cytosol)
   Genes: FisN_10Lh098 and FisN_10Hh098

5. Delta8-fatty-acid desaturase (RXN-16099)
   a [glycerolipid]-(11Z,14Z)-icosadienoate + dioxygen + 2 a ferrocytochrome b5 + 2 H+ => a [glycerolipid]-di-homo-γ-linolenate + 2 H2O + 2 a ferricytochrome b5  (cytosol)
   Genes: (FisN_17Hh236 and FisN_17Lh236) or (FisN_23Lh099) or (FisN_23Hh099)

6. di-homo-γ-linolenate Δ5 desaturase (RXN-8346)
   a [glycerolipid]-di-homo-γ-linolenate + 2 a ferrocytochrome b5 + dioxygen + 2 H+ => 2 H2O + a [glycerolipid]-arachidonate + 2 a ferricytochrome b5  (cytosol)
   Genes: FisN_19Lh054